Pantothenate/CoA biosynthesis in Alistipes finegoldii DSM 17242

Genome GCF_000265365.1 (Bacteroidota); 7 of 13 orthologous groups present.

- PanB, Ketopantoate hydroxymethyltransferase (COG0413; EC 2.1.2.11): ALFI_RS13055 (WP_009597956.1, 271 aa)
- PanD, Aspartate 1-decarboxylase (COG0853; EC 4.1.1.11): ALFI_RS12115 (WP_009598363.1, 119 aa)
- GadA, Aspartate 1-decarboxylase (COG0076; EC 4.1.1.11): ALFI_RS14275 (WP_009598473.1, 471 aa)
- PanC, Pantothenate synthetase (pantoate--beta-alanine ligase, AMP-forming) (COG0414; EC 6.3.2.1): ALFI_RS12120 (WP_014776021.1, 278 aa)
- CoaBC, Phosphopantothenoylcysteine synthetase (COG0452; EC 4.1.1.36;EC 6.3.2.5): ALFI_RS04650 (WP_014774960.1, 419 aa)
- CoaD, Phosphopantetheine adenylyltransferase (COG0669; EC 2.7.7.3): ALFI_RS02220 (WP_014774606.1, 156 aa)
- CoaE, Dephospho-CoA kinase (COG0237; EC 2.7.1.24): ALFI_RS13910 (WP_014776277.1, 196 aa)
Not found in this genome: PanE (COG1893), aPPS (COG1701), CoaA (COG1072), PanK (COG5146), PoK (COG1829), CAB4 (COG1019)
